MapMan bin: Multi-process regulation > TOR (Target Of Rapamycin) signalling > TORC complex > regulatory component RAPTOR
Species: Quercus lobata
Database: MapMan bin assignment (PLAZA 5.0)
Identifier: 27.10.1.2
Parent bin: Multi-process regulation > TOR (Target Of Rapamycin) signalling > TORC complex

Genes assigned to this bin (1):
- RAPTOR1 (Regulatory-associated protein of TOR 1)
